Organism: Marchantia polymorpha
Source: MapMan bin assignment (PLAZA 5.0)

Piccolo module (5):
Mapoly0014s0003, Mapoly0014s0119, Mapoly0014s0220, Mapoly0055s0054, Mapoly0099s0054

Assembly platform (2):
Mapoly0010s0094, Mapoly0075s0051

TINTIN module (2):
Mapoly0072s0079 Mapoly0056s0111

Helicase component RVB (3):
Mapoly0108s0031, Mapoly0016s0079, Mapoly0059s0092

Module shared with complexes (4):
Mapoly0165s0024, Mapoly0092s0082, Mapoly0063s0059, Mapoly0169s0015

MapMan bin: Chromatin organisation > post-translational histone modification > histone acetylation > NuA4 histone acetyltransferase complex
Identifier: 12.3.1.1
Parent bin: Chromatin organisation > post-translational histone modification > histone acetylation
Child terms with annotated genes: Chromatin organisation > post-translational histone modification > histone acetylation > NuA4 histone acetyltransferase complex > Piccolo module (5); Chromatin organisation > post-translational histone modification > histone acetylation > NuA4 histone acetyltransferase complex > assembly platform (2); Chromatin organisation > post-translational histone modification > histone acetylation > NuA4 histone acetyltransferase complex > TINTIN module (2); Chromatin organisation > post-translational histone modification > histone acetylation > NuA4 histone acetyltransferase complex > helicase component RVB (3); Chromatin organisation > post-translational histone modification > histone acetylation > NuA4 histone acetyltransferase complex > module shared with NuA4/SWR1 complexes (4)
